A KEGG organism pathway
Organism: Chelonia mydas (green sea turtle) (Eukaryotes > Animals > Reptiles > Testudines)
Projected from a reference pathway through KEGG orthologs, so not all of it need apply to this organism.

Reactions:
- Ammonia => Carbamoyl phosphate. 2 ATP + Ammonia + CO2 + H2O <=> 2 ADP + Orthophosphate + Carbamoyl phosphate (R00149, EC 6.3.4.16). Catalysed by carbamoyl-phosphate synthase (ammonia): CPS1 (102943091).
- Ammonia => L-Glutamine. ATP + L-Glutamate + Ammonia <=> ADP + Orthophosphate + L-Glutamine (R00253, EC 6.3.1.2). Catalysed by glutamine synthetase: 102933212, GLUL (102945184).
- L-Glutamate <=> Ammonia. L-Glutamate + NAD+ + H2O <=> 2-Oxoglutarate + Ammonia + NADH + H+ (R00243, EC 1.4.1.3). Catalysed by glutamate dehydrogenase (NAD(P)+): 102931400, GLUD1 (102939542).
- L-Glutamate <=> Ammonia. L-Glutamate + NADP+ + H2O <=> 2-Oxoglutarate + Ammonia + NADPH + H+ (R00248, EC 1.4.1.3). Catalysed by glutamate dehydrogenase (NAD(P)+): 102931400, GLUD1.
- CO2 => HCO3-. HCO3- + H+ <=> CO2 + H2O (R10092, EC 4.2.1.1). Catalysed by carbonic anhydrase: 102930911, CA12 (102934878), CA14 (102935555), CA7 (102935809), CA6 (102936162), CA8 (102938180), 102939631, 102941459, CA1 (102941682), 102941909, CA5A (102945861), CA9 (114021263); carbonic anhydrase 2: 102930688, 119563918; carbonic anhydrase 4: CA4 (102930043).

Name of this pathway: Nitrogen metabolism - Chelonia mydas (green sea turtle)
KEGG pathway cmy00910
Class: Metabolism > Energy metabolism

The biological process of the nitrogen cycle is a complex interplay among different microorganisms catalyzing different reactions, where nitrogen is found in various oxidation states ranging from +5 in nitrate to -3 in ammonia. The core nitrogen cycle involves four reduction pathways and two oxidation pathways. Nitrogen fixation is the process of reducing atmospheric molecular nitrogen to ammonia, a biologically useful reduced form incorporated into amino acids and other vital compounds. The ability of fixing atmospheric nitrogen by the nitrogenase enzyme complex is present in restricted prokaryotes (diazotrophs). The other reduction pathways are assimilatory nitrate reduction and dissimilatory nitrate reduction both for conversion to ammonia, and denitrification. Denitrification is a respiration in which nitrate or nitrite is reduced as a terminal electron acceptor under low oxygen or anoxic conditions, producing gaseous nitrogen compounds (N2, NO and N2O) to the atmosphere. The two oxidation pathways are nitrification and anaerobic ammonium oxidation (anammox). Nitrification is the oxidation of ammonia (NH3) with oxygen into nitrite followed by the oxidation of nitrite into nitrate. The first step is performed by ammonia-oxidizing microorganisms (e.g., Nitrosomonas and Nitrosococcus) and the second step by nitrite-oxidizing microorganisms (e.g., Nitrobacter). Anammox is a biochemical process of oxidizing ammonium (NH4+) into dinitrogen gas (N2) using nitrite as an electron acceptor. It occurs in the anammoxosome, a membrane bound compartment inside the cytoplasm, of anammox bacteria (e.g., Planctomycetes).
